Organism: Physcomitrium patens
Source: MapMan bin assignment (PLAZA 5.0)

Genes assigned to this bin (2):
- LOC112295482 (geranylgeranyl pyrophosphate synthase, chloroplastic)
- LOC112274430 (geranylgeranyl pyrophosphate synthase, chloroplastic)

MapMan bin: Secondary metabolism > terpenoids > isoprenyl diphosphate biosynthesis > isoprenyl diphosphate synthase (IDS)
Identifier: 9.1.3.3
Parent bin: Secondary metabolism > terpenoids > isoprenyl diphosphate biosynthesis
